Lelliottia_amnigena_S13_bc13_testmultiplegenomes (TheMEMOLab/SalmonMicrobialGenomeAtlas_SMGA): Pyrimidine catabolism
Organism: Lelliottia amnigena
13 reactions and 14 genes.

reaction | equation | compartment | EC | gene rule | PMID
ATP:2-deoxy-5-hydroxymethylcytidine-5-diphosphate phosphotransferase | 2-Deoxy-5-hydroxymethylcytidine-5-diphosphate + ATP <-> 2-Deoxy-5-hydroxymethylcytidine-5-triphosphate + ADP | cytosol | - | Lelliottia_amnigena_S13_bc13__testmultiplegenomes.RAST.CDS.83 or Lelliottia_amnigena_S13_bc13__testmultiplegenomes.RAST.CDS.82 | -
Cytosine Deaminase | cytosine + Water + proton -> Ammonium + uracil | cytosol | 3.5.4.1 | Lelliottia_amnigena_S13_bc13__testmultiplegenomes.RAST.CDS.4305 | -
Pyrimidine-Nucleoside Phosphorylase (Uracil) | hydrogenphosphate + Uridine <-> alpha-D-Ribose 1-phosphate + uracil | cytosol | 2.4.2.2, 2.4.2.3 | Lelliottia_amnigena_S13_bc13__testmultiplegenomes.RAST.CDS.4098 | -
DUTP Diphosphatase | dUTP + Water -> dUMP + proton + Diphosphate | cytosol | 3.6.1.-, 3.6.1.23, 3.6.1.9 | Lelliottia_amnigena_S13_bc13__testmultiplegenomes.RAST.CDS.3733 | -
5-Nucleotidase (dUMP) | dUMP + Water -> Deoxyuridine + hydrogenphosphate | cytosol | 3.1.3.5, 3.1.3.89 | (Lelliottia_amnigena_S13_bc13__testmultiplegenomes.RAST.CDS.4989 or Lelliottia_amnigena_S13_bc13__testmultiplegenomes.RAST.CDS.4990) or (Lelliottia_amnigena_S13_bc13__testmultiplegenomes.RAST.CDS.4990 or Lelliottia_amnigena_S13_bc13__testmultiplegenomes.RAST.CDS.4989) or (Lelliottia_amnigena_S13_bc13__testmultiplegenomes.RAST.CDS.2786 or Lelliottia_amnigena_S13_bc13__testmultiplegenomes.RAST.CDS.2330 or Lelliottia_amnigena_S13_bc13__testmultiplegenomes.RAST.CDS.2331) or (Lelliottia_amnigena_S13_bc13__testmultiplegenomes.RAST.CDS.4049 or Lelliottia_amnigena_S13_bc13__testmultiplegenomes.RAST.CDS.103 or Lelliottia_amnigena_S13_bc13__testmultiplegenomes.RAST.CDS.4989 or Lelliottia_amnigena_S13_bc13__testmultiplegenomes.RAST.CDS.4990) | -
5-Methylcytosine aminohydrolase | 5-Methylcytosine + Water + proton -> Ammonium + Thymine | cytosol | - | Lelliottia_amnigena_S13_bc13__testmultiplegenomes.RAST.CDS.4305 | -
Thymidine Phosphorylase | hydrogenphosphate + Thymidine <-> 2-Deoxy-D-ribose 1-phosphate + Thymine | cytosol | 2.4.2.2, 2.4.2.4 | Lelliottia_amnigena_S13_bc13__testmultiplegenomes.RAST.CDS.3229 | -
5-Nucleotidase (UMP) | Water + UMP -> hydrogenphosphate + Uridine | cytosol | 3.1.3.5 | (Lelliottia_amnigena_S13_bc13__testmultiplegenomes.RAST.CDS.4990 or Lelliottia_amnigena_S13_bc13__testmultiplegenomes.RAST.CDS.103 or Lelliottia_amnigena_S13_bc13__testmultiplegenomes.RAST.CDS.4989 or Lelliottia_amnigena_S13_bc13__testmultiplegenomes.RAST.CDS.4049) or (Lelliottia_amnigena_S13_bc13__testmultiplegenomes.RAST.CDS.2331 or Lelliottia_amnigena_S13_bc13__testmultiplegenomes.RAST.CDS.2786 or Lelliottia_amnigena_S13_bc13__testmultiplegenomes.RAST.CDS.2330) or (Lelliottia_amnigena_S13_bc13__testmultiplegenomes.RAST.CDS.4989 or Lelliottia_amnigena_S13_bc13__testmultiplegenomes.RAST.CDS.4990) | -
5-Nucleotidase (dCMP) | dCMP + Water -> Deoxycytidine + hydrogenphosphate | cytosol | 3.1.3.5, 3.1.3.89 | (Lelliottia_amnigena_S13_bc13__testmultiplegenomes.RAST.CDS.4989 or Lelliottia_amnigena_S13_bc13__testmultiplegenomes.RAST.CDS.4990) or (Lelliottia_amnigena_S13_bc13__testmultiplegenomes.RAST.CDS.2786 or Lelliottia_amnigena_S13_bc13__testmultiplegenomes.RAST.CDS.2330 or Lelliottia_amnigena_S13_bc13__testmultiplegenomes.RAST.CDS.2331) or (Lelliottia_amnigena_S13_bc13__testmultiplegenomes.RAST.CDS.103 or Lelliottia_amnigena_S13_bc13__testmultiplegenomes.RAST.CDS.4049 or Lelliottia_amnigena_S13_bc13__testmultiplegenomes.RAST.CDS.4989 or Lelliottia_amnigena_S13_bc13__testmultiplegenomes.RAST.CDS.4990) | -
Deoxycytidine Deaminase | Deoxycytidine + Water + proton -> Deoxyuridine + Ammonium | cytosol | 3.5.4.5 | Lelliottia_amnigena_S13_bc13__testmultiplegenomes.RAST.CDS.359 | -
5-Nucleotidase (CMP) | CMP + Water -> Cytidine + hydrogenphosphate | cytosol | 3.1.3.5, 3.1.3.91 | (Lelliottia_amnigena_S13_bc13__testmultiplegenomes.RAST.CDS.4990 or Lelliottia_amnigena_S13_bc13__testmultiplegenomes.RAST.CDS.103 or Lelliottia_amnigena_S13_bc13__testmultiplegenomes.RAST.CDS.4049 or Lelliottia_amnigena_S13_bc13__testmultiplegenomes.RAST.CDS.4989) or (Lelliottia_amnigena_S13_bc13__testmultiplegenomes.RAST.CDS.2786 or Lelliottia_amnigena_S13_bc13__testmultiplegenomes.RAST.CDS.2330 or Lelliottia_amnigena_S13_bc13__testmultiplegenomes.RAST.CDS.2331) or (Lelliottia_amnigena_S13_bc13__testmultiplegenomes.RAST.CDS.4990 or Lelliottia_amnigena_S13_bc13__testmultiplegenomes.RAST.CDS.4989) | -
Cytidine Deaminase | Cytidine + Water + proton -> Ammonium + Uridine | cytosol | 3.5.4.5 | Lelliottia_amnigena_S13_bc13__testmultiplegenomes.RAST.CDS.359 | -
5-Nucleotidase (dTMP) | dTMP + Water -> hydrogenphosphate + Thymidine | cytosol | 3.1.3.35, 3.1.3.5, 3.1.3.89 | (Lelliottia_amnigena_S13_bc13__testmultiplegenomes.RAST.CDS.4049 or Lelliottia_amnigena_S13_bc13__testmultiplegenomes.RAST.CDS.103 or Lelliottia_amnigena_S13_bc13__testmultiplegenomes.RAST.CDS.4989 or Lelliottia_amnigena_S13_bc13__testmultiplegenomes.RAST.CDS.4990) or (Lelliottia_amnigena_S13_bc13__testmultiplegenomes.RAST.CDS.2786 or Lelliottia_amnigena_S13_bc13__testmultiplegenomes.RAST.CDS.2330 or Lelliottia_amnigena_S13_bc13__testmultiplegenomes.RAST.CDS.2331) or (Lelliottia_amnigena_S13_bc13__testmultiplegenomes.RAST.CDS.4990 or Lelliottia_amnigena_S13_bc13__testmultiplegenomes.RAST.CDS.4989) | -